FoF1-type ATP synthase in Tepidanaerobacter acetatoxydans Re1

Genome GCF_000213235.1 (Clostridia); 1 of 12 orthologous groups present.

- AtpE, FoF1-type ATP synthase, membrane subunit c/Archaeal/vacuolar-type H+-ATPase, subunit K (COG0636; EC 7.1.2.2): TEPRE1_RS02550 (WP_013777630.1, 139 aa)
Not found in this genome: AtpA (COG0056), AtpD (COG0055), AtpG (COG0224), AtpH (COG0712), AtpC (COG0355), AtpB (COG0356), AtpF (COG0711), AtpI (COG3312), AtpZ (COG5336), Atp1 (COG5756), AtpR (COG5757)
